28 > 1 > 1 > 12 > 5
Solanum tuberosum, MapMan bin assignment (Mercator4 v7, UniTato)

Identifier: 28.1.1.12.5
Parent bin: Plant reproduction > gametogenesis > male gametophyt > anther dehiscence

Genes assigned to this bin (3):
- Soltu.DM.03G011580
- Soltu.DM.05G026160
- Soltu.DM.11G004630
